Glycine biosynthesis in Aerosticca soli

Class: Amino-acid biosynthesis. Proteins placed by automatic annotation (unreviewed entries).

Sub-pathway: glycine from L-serine
Step 1 of 1: glycine hydroxymethyltransferase (EC 2.1.2.1). Genes: glyA (ALSL_1437, A0A2Z6E5U7)
  (6R)-5,10-methylene-5,6,7,8-tetrahydrofolate + glycine + H2O = (6S)-5,6,7,8-tetrahydrofolate + L-serine [RHEA:15481]
